One subsystem of AGORA2 Actinomyces oris T14V, a genome-scale metabolic model of Actinomyces oris T14V, version 2.01: 3 reactions and 3 genes.

1. thiazole phosphate synthesis
   ATP + L-cysteine + 1-deoxy-D-xylulose 5-phosphate + L-tyrosine -> 4-Hydroxy-benzyl alcohol + 4-Methyl-5-(2-phosphoethyl)-thiazole + L-alanine + AMP + CO2 + H2O + H+ + Diphosphate  (cytosol)
   Genes: unknown gene and Actinomyces_oris_T14V__.RAST.CDS.1852 and Actinomyces_oris_T14V__.RAST.CDS.1749 and unknown genes

2. Thiamin Pyrophosphokinase (Ec 2.7.6.2)
   ATP + Thiamin -> AMP + H+ + Thiamine diphosphate  (cytosol)

3. thiamine-phosphate kinase, EC 2.7.4.16
   ATP + Thiamin monophosphate -> ADP + Thiamine diphosphate  (cytosol)
   Genes: Actinomyces_oris_T14V__.RAST.CDS.43

Subsystem: Thiamine metabolism